pAo_NRRL_2217 (panAsp-GEM): Riboflavin, FMN and FAD metabolism
Organism: Aspergillus oryzae
11 reactions and 12 genes.

1. GTP cyclohydrolase II (r1773), EC 3.5.4.25
   GTP + 3 H2O → 2,5-diamino-6-hydroxy-4-(5'-phosphoribosylamino)-pyrimidine + formate + diphosphate  (cytoplasm)
   Genes: cluster_3762 or cluster_9171

2. Diaminohydroxyphosphoribosylaminopyrimidine deaminase (r1775), EC 3.5.4.26
   2,5-diamino-6-hydroxy-4-(5'-phosphoribosylamino)-pyrimidine + H2O → 5-amino-6-(5-phosphoribosylamino)uracil + NH3  (cytoplasm)

3. 5-amino-6-(5-phosphoribosylamino)uracil reductase (r1776), EC 1.1.1.193
   5-amino-6-(5-phosphoribosylamino)uracil + NADPH → 5-amino-6-(5'-phosphoribitylamino)uracil + NADP(+)  (cytoplasm)
   Genes: cluster_5298

4. Pyrimidine phosphatase (r1777), EC 3.1.3.-
   5-amino-6-(5'-phosphoribitylamino)uracil + H2O → 5-amino-6-ribityluracil + phosphate  (cytoplasm)

5. 6,7-dimethyl-8-ribityllumazine synthase (r1779)
   5-amino-6-ribityluracil + 2-hydroxy-3-oxobutyl phosphate → 6,7-dimethyl-8-(1-D-ribityl)lumazine + 2 H2O + phosphate  (cytoplasm)
   Genes: cluster_14509

6. 6,7-dimethyl-8-ribityllumazine synthase (r1780), EC 2.5.1.9
   6,7-dimethyl-8-(1-D-ribityl)lumazine → 5-amino-6-ribityluracil + riboflavin  (cytoplasm)
   Genes: cluster_14509 or cluster_15472

7. Riboflavin kinase (r1782), EC 2.7.1.26
   ATP + riboflavin → ADP + FMN  (cytoplasm)
   Genes: cluster_4645

8. FMN adenylyltransferase (r1783), EC 2.7.7.2
   ATP + FMN → FAD + diphosphate  (cytoplasm)
   Genes: cluster_7547

9. Acid phosphatase (r1784), EC 3.1.3.2
   FMN + H2O → phosphate + riboflavin  (cytoplasm)
   Genes: cluster_5813 or cluster_6101

10. 3,4-dihydroxy-2-butanone 4-phosphate synthase (r1778)
   D-ribulose 5-phosphate → 2-hydroxy-3-oxobutyl phosphate + formate  (cytoplasm)
   Genes: cluster_14391

11. Acid phosphatase (r1786), EC 3.1.3.2
   FMN + H2O → phosphate + riboflavin  (extracellular)
   Genes: cluster_2853 or cluster_6515